AGORA2 Proteus vulgaris NCTC10376: NAD metabolism
Organism: Proteus vulgaris NCTC10376
14 reactions and 15 genes.
Reactions are grouped by the subsystem they have in other AGORA2 strains.

reaction | equation | compartment | EC | gene rule | PMID
NAD Kinase | ATP + NAD+ => ADP + H+ + NADP+ | cytoplasm | 2.7.1.23 | Proteus_vulgaris_NCTC10376__.RAST.CDS.3248 | -
NAD kinase (dTTP) | dTTP + NAD+ => dTDP + H+ + NADP+ | cytoplasm | 2.7.1.23 | Proteus_vulgaris_NCTC10376__.RAST.CDS.3248 | -
nicotinamide-nucleotide adenylyltransferase | ATP + H+ + NMN => NAD+ + Diphosphate | cytoplasm | 2.7.7.1, 2.7.7.18 | Proteus_vulgaris_NCTC10376__.RAST.CDS.2731 | -
NMN phosphatase | ADP + H+ + NMN => ATP + N-Ribosylnicotinamide | cytoplasm | 3.1.3.2 | Proteus_vulgaris_NCTC10376__.RAST.CDS.2731 | -
Purine-Nucleoside Phosphorylase | phosphate + N-Ribosylnicotinamide <=> H+ + Nicotinamide + alpha-D-Ribose 1-phosphate | cytoplasm | 2.4.2.-, 2.4.2.1 | Proteus_vulgaris_NCTC10376__.RAST.CDS.2749 or Proteus_vulgaris_NCTC10376__.RAST.CDS.1232 or Proteus_vulgaris_NCTC10376__.RAST.CDS.1229 | -
nicotinamidase | H2O + Nicotinamide => Nicotinate + Ammonium | cytoplasm | 3.5.1.19 | Proteus_vulgaris_NCTC10376__.RAST.CDS.3863 | -
NAPRTase | H+ + Nicotinate + 5-Phospho-alpha-D-ribose 1-diphosphate => Nicotinate D-ribonucleotide + Diphosphate | cytoplasm | 2.4.2.11 | Proteus_vulgaris_NCTC10376__.RAST.CDS.843 | -
Nicotinate-Nucleotide Adenylyltransferase | ATP + H+ + Nicotinate D-ribonucleotide => Deamino-NAD+ + Diphosphate | cytoplasm | 2.7.7.1, 2.7.7.18 | Proteus_vulgaris_NCTC10376__.RAST.CDS.1069 | -
NAD synthase (nh3) | ATP + Deamino-NAD+ + Ammonium => AMP + H+ + NAD+ + Diphosphate | cytoplasm | 6.3.1.5, 6.3.5.1 | Proteus_vulgaris_NCTC10376__.RAST.CDS.3279 | -
NAD Synthase (Glutamine-Hydrolysing) | ATP + Deamino-NAD+ + L-glutamine + H2O => AMP + L-glutamate + H+ + NAD+ + Diphosphate | cytoplasm | 6.3.5.1 | Proteus_vulgaris_NCTC10376__.RAST.CDS.3279 | -
Nicotinate-nucleotide dimethylbenzimidazole phosphoribosyltransferase | 5,6-Dimethylbenzimidazole + Nicotinate D-ribonucleotide => N1-(5-Phospho-alpha-D-ribosyl)-5,6-dimethylbenzimidazole + H+ + Nicotinate | cytoplasm | 2.4.2.21 | - | -
nucleotide phosphatase | H+ + Nicotinate + alpha-D-Ribose 1-phosphate <=> Nicotinate D-ribonucleoside + phosphate | cytoplasm | 2.4.2.1 | Proteus_vulgaris_NCTC10376__.RAST.CDS.1229 or Proteus_vulgaris_NCTC10376__.RAST.CDS.1232 or Proteus_vulgaris_NCTC10376__.RAST.CDS.2749 | -
Nicotinate D-Ribonucleotide Phosphohydrolase | H2O + Nicotinate D-ribonucleotide => Nicotinate D-ribonucleoside + phosphate | cytoplasm | 3.1.3.-, 3.1.3.5 | Proteus_vulgaris_NCTC10376__.RAST.CDS.797 or Proteus_vulgaris_NCTC10376__.RAST.CDS.1458 or Proteus_vulgaris_NCTC10376__.RAST.CDS.2989 | -
NAD(P) transhydrogenase (B-specific) | NAD+ + NADPH <=> NADH + NADP+ | cytoplasm | 1.6.1.1 | Proteus_vulgaris_NCTC10376__.RAST.CDS.2002 or Proteus_vulgaris_NCTC10376__.RAST.CDS.4032 or Proteus_vulgaris_NCTC10376__.RAST.CDS.4033 | -

Genes: Proteus_vulgaris_NCTC10376__.RAST.CDS.3248, Proteus_vulgaris_NCTC10376__.RAST.CDS.3279, Proteus_vulgaris_NCTC10376__.RAST.CDS.843, Proteus_vulgaris_NCTC10376__.RAST.CDS.2731, Proteus_vulgaris_NCTC10376__.RAST.CDS.3863, Proteus_vulgaris_NCTC10376__.RAST.CDS.1069, Proteus_vulgaris_NCTC10376__.RAST.CDS.1229, Proteus_vulgaris_NCTC10376__.RAST.CDS.1232, Proteus_vulgaris_NCTC10376__.RAST.CDS.2749, Proteus_vulgaris_NCTC10376__.RAST.CDS.797, Proteus_vulgaris_NCTC10376__.RAST.CDS.1458, Proteus_vulgaris_NCTC10376__.RAST.CDS.2989, Proteus_vulgaris_NCTC10376__.RAST.CDS.2002, Proteus_vulgaris_NCTC10376__.RAST.CDS.4032, Proteus_vulgaris_NCTC10376__.RAST.CDS.4033